Pfreii (Penicillium-GEMs): Fructose and mannose metabolism
Organism: Penicillium freii
3 reactions and 4 genes.
The model file names no subsystems; reactions are grouped by the subsystem or pathway that their identifiers have in BiGG, VMH, KEGG or MetaCyc, so a group may be only a fragment of its pathway.

1. no name MANNITOL-2-DEHYDROGENASE-NADP+-RXN
   D-mannitol + NADP+ <-> NADPH + H+ (PROTON_CCO-CYTOSOL) + keto-D-fructose (CPD-15382_CCO-CYTOSOL)
   Genes: KUM57246.1 or KUM65301.1

2. no name MANNPGUANYLTRANGDP-RXN
   H+ (PROTON_CCO-CYTOSOL) + GDP + alpha-D-mannose 1-phosphate <-> GDP-alpha-D-mannose + phosphate (Pi_CCO-CYTOSOL)
   Genes: KUM66272.1

3. no name _3.1.3.54-RXN
   beta-D-fructose 2,6-bisphosphate + H2O -> beta-D-fructose-2-phosphate + phosphate (Pi_CCO-CYTOSOL)
   Genes: KUM66607.1

Genes: KUM66272.1, KUM57246.1, KUM65301.1, KUM66607.1